# Ift81
Organism: Mus musculus (translated from human by orthology)
Evidence: text mining, prediction, high-throughput screens or automatic expansion of pathway diagrams; not curated as such by hand
Identifier: O35594
Protein name: Intraflagellar transport protein 81 homolog

Text-mined or predicted regulation:
- Transcription factors without a cited paper, each regulates transcription of Ift81: Atf3, Gabpa, Rfx1, Usf1, Usf2, Zzz3 [ReMap, DoRothEA confidence D]; Cebpa, Ctcf, E2f1, Egr1, Esr1, Fos, Foxa1, Gata2, Hnf4a, Mitf, Stat1, Tfap2c [PAZAR, DoRothEA confidence D]; Sp1 [HOCOMOCO, ReMap, DoRothEA confidence C]